Path2Models BMID000000140437: Biosynthesis of type II polyketide products
Organism: Thermotoga sp. (strain RQ2)
1 reaction and 1 gene.
The model assigns no subsystems; reactions are grouped by the KEGG pathway of their KEGG reaction, so a group may be only a fragment of its pathway. Arrows are two-way because the pipeline did not curate directions.

- 2 H(+) + NADH(2-) + flavin mononucleotide ⇌ FMNH2 + NAD(+) in the intracellular. FMNH2:NAD+ oxidoreductase (EC 1.5.1.-, 1.5.1.29, 1.5.1.39, 1.5.1.41, 1.5.1.42), encoded by MetaCyc_GH49_532_MONOMER. KEGG R05705.